One subsystem of Gut microbiome atlas model msp_1261, a genome-scale metabolic model of unclassified Clostridiales 2 (metagenomic species pangenome msp_1261): 5 reactions.
The model file names no subsystems; reactions are grouped by the subsystem or pathway that their identifiers have in BiGG, VMH, KEGG or MetaCyc, so a group may be only a fragment of its pathway.

1. sn-Glycerol-3-phosphate:NAD+ 2-oxidoreductase, EC 1.1.1.8, 1.1.1.94, 1.1.1.261
   NADH + H+ + Glycerone-phosphate -> NAD + Glycerol-3-phosphate  (cytosol)

2. CDPdiacylglycerol:sn-glycerol-3-phosphate 3-phosphatidyltransferase, EC 2.7.8.5
   Glycerol-3-phosphate + CDP-diacylglycerol -> CMP + Phosphatidylglycerophosphate  (cytosol)

3. sn-Glycerol-3-phosphate:NADP+ 2-oxidoreductase, EC 1.1.1.261, 1.1.1.94
   NADPH + H+ + Glycerone-phosphate -> NADP + Glycerol-3-phosphate  (cytosol)

4. CTP:phosphatidate cytidyltransferase, EC 2.7.7.41
   CTP + 1,2-diacyl-sn-glycerol 3-phosphate <-> PPi + CDP-diacylglycerol  (cytosol)

5. rxn06081, EC 2.7.8.-
   CDP-diacylglycerol + Phosphatidylglycerol -> CMP + Cardiolipin  (cytosol)

Subsystem: Glycerophospholipid metabolism